MapMan bin: Cytoskeleton organisation > nuclear dynamics > nuclear shape determination > CRWN-interacting protein (KAKU4)
Species: Triticum turgidum
Database: MapMan bin assignment (PLAZA 5.0)
Identifier: 20.4.3.2
Parent bin: Cytoskeleton organisation > nuclear dynamics > nuclear shape determination

Genes assigned to this bin (4):
TRITD7Av1G259130, TRITD2Av1G272170, TRITD2Bv1G235360, TRITD7Bv1G209390
